Urea cycle in Halapricum salinum

Class: Nitrogen metabolism. Proteins placed by automatic annotation (unreviewed entries).

Sub-pathway: L-ornithine and urea from L-arginine
Step 1 of 1: arginase (EC 3.5.3.1). Genes: rocF (DV733_00745, A0A4D6H9L8)
  L-arginine + H2O = urea + L-ornithine [RHEA:20569]
